Bile acid biosynthesis in Loxia leucoptera

Class: Lipid metabolism. Proteins placed by automatic annotation (unreviewed entries).

Other members. Genes: Cyp7a1 (LOXLEU_R09312, A0A7K9GB74)
